RAB5C: predicted functional interactions
Reactome functional interaction network. Organism: Homo sapiens.

RAB5C has a predicted functional interaction (classifier score) with ARF1 (0.93), ARL8A (0.91), CHM (0.92), CHML (0.92), EEA1 (0.93), GDI1 (0.92), GDI2 (0.93), RAB10 (0.95), RAB11A (0.98), RAB11B (0.95), RAB14 (0.96), RAB1A (0.97), RAB1B (0.95), RAB20 (0.91), RAB22A (0.97), RAB23 (0.92), RAB25 (0.90), RAB2A (0.98), RAB2B (0.89), RAB34 (0.91), RAB3B (0.92), RAB41 (0.94), RAB43 (0.92), RAB4B (0.93), RAB5A (0.95), RAB5B (0.97), RAB6A (0.96), RAB6B (0.94), RAB6C (0.90), RAB7A (0.98), RAB8A (0.89), RAB8B (0.93), RAB9A (0.91), RABL3 (0.94), RBSN (0.95), RHOB (0.94), RHOJ (0.92), RIN3 (0.91), RUFY1 (0.92), SEC24A (0.89), SEC24B (0.89), STX5 (0.91), TGFBRAP1 (0.89), VPS8 (0.92), YIF1A (0.89), YIPF5 (0.89).